NAD biosynthesis in Rhodocytophaga rosea 172606-1

Genome GCF_010119975.1 (Bacteroidota); 6 of 9 orthologous groups present.

- NadC, Nicotinate-nucleotide pyrophosphorylase (COG0157; EC 2.4.2.19): GXP67_RS02390 (WP_162441673.1, 287 aa)
  nicotinate beta-D-ribonucleotide + CO2 + diphosphate = quinolinate + 5-phospho-alpha-D-ribose 1-diphosphate + 2 H(+)
- PncB, Nicotinate phosphoribosyltransferase (COG1488; EC 6.3.4.21): GXP67_RS34425 (WP_162447324.1, 496 aa)
  5-phospho-alpha-D-ribose 1-diphosphate + nicotinate + ATP + H2O = nicotinate beta-D-ribonucleotide + ADP + phosphate + diphosphate
- NadD, Nicotinate mononucleotide adenylyltransferase (COG1057; EC 2.7.7.18): GXP67_RS10700 (WP_162443124.1, 190 aa)
  nicotinate beta-D-ribonucleotide + ATP + H(+) = deamido-NAD(+) + diphosphate
- NadE, NAD+ synthase (COG0171; EC 6.3.1.5): GXP67_RS34415 (WP_162447322.1, 666 aa)
  deamido-NAD(+) + NH4(+) + ATP = AMP + diphosphate + NAD(+) + H(+)
- PncC, Nicotinamide mononucleotide deamidase (COG1546; EC 3.5.1.42): GXP67_RS17455 (WP_162444308.1, 417 aa)
  beta-nicotinamide D-ribonucleotide + H2O = nicotinate beta-D-ribonucleotide + NH4(+)
- NadR3, Ribosylnicotinamide kinase (COG3172; EC 2.7.1.22): GXP67_RS12905 (WP_162443488.1, 178 aa)
  beta-nicotinamide D-riboside + ATP = beta-nicotinamide D-ribonucleotide + ADP + H(+)
Not found in this genome: NadB (COG0029), NadA (COG0379), NadR (COG1056)
